NAD biosynthesis in Oryzomicrobium terrae TPP412

Genome GCF_008274805.1 (Betaproteobacteria); 7 of 9 orthologous groups present.

- NadB, Aspartate oxidase (COG0029; EC 1.4.3.16): OTERR_RS08525 (WP_054620859.1, 531 aa)
- NadA, Quinolinate synthase (COG0379; EC 2.5.1.72): OTERR_RS02415 (WP_149424747.1, 369 aa)
- NadC, Nicotinate-nucleotide pyrophosphorylase (COG0157; EC 2.4.2.19): OTERR_RS07625 (WP_149425348.1, 294 aa)
- PncB, Nicotinate phosphoribosyltransferase (COG1488; EC 6.3.4.21): OTERR_RS15535 (WP_149426322.1, 449 aa)
- NadD, Nicotinate mononucleotide adenylyltransferase (COG1057; EC 2.7.7.18): OTERR_RS14670 (WP_246154202.1, 227 aa)
- NadE, NAD+ synthase (COG0171; EC 6.3.1.5): OTERR_RS04275 (WP_149424968.1, 538 aa)
- PncC, Nicotinamide mononucleotide deamidase (COG1546; EC 3.5.1.42): OTERR_RS00770 (WP_149424551.1, 168 aa)
Not found in this genome: NadR (COG1056), NadR3 (COG3172)
